Organism: Prauserella rugosa. Proteins placed by automatic annotation (unreviewed entries).

Member: cytochrome-c oxidase (EC 7.1.1.9). Genes: JD82_04034 (A0A660CF57), JD82_04873 (A0A660CNX7)
  4 Fe(II)-[cytochrome c] + O2 + 8 H(+)(in) = 4 Fe(III)-[cytochrome c] + 2 H2O + 4 H(+)(out) [RHEA:11436]

Pathway: oxidative phosphorylation (energy metabolism) in Prauserella rugosa.
